# Photosynthesis > photophosphorylation > chlororespiration > NADH dehydrogenase-like (NDH) complex > assembly and maintenance > assembly factor (NDF5)

Organism: Trifolium pratense
Source: MapMan bin assignment (PLAZA 5.0)

Genes assigned to this bin (1):
- TPR.G34627

Identifier: 1.1.8.1.6.7
Parent bin: Photosynthesis > photophosphorylation > chlororespiration > NADH dehydrogenase-like (NDH) complex > assembly and maintenance
